Organism: Hornefia porci. Proteins placed by automatic annotation (unreviewed entries).

Sub-pathway: chorismate from D-erythrose 4-phosphate and phosphoenolpyruvate
Step 2 of 7: 3-dehydroquinate synthase (EC 4.2.3.4). Genes: aroB (BHK98_08230, A0A1Q9JIK8)
  7-phospho-2-dehydro-3-deoxy-D-arabino-heptonate = 3-dehydroquinate + phosphate [RHEA:21968]
Step 3 of 7: 3-dehydroquinate dehydratase (EC 4.2.1.10). Genes: aroQ (BHK98_04310, A0A1Q9JGI7)
  3-dehydroquinate = 3-dehydroshikimate + H2O [RHEA:21096]
Step 5 of 7: shikimate kinase (EC 2.7.1.71). Genes: aroK (BHK98_04315, A0A1Q9JGV4)
  shikimate + ATP = 3-phosphoshikimate + ADP + H(+) [RHEA:13121]
Step 6 of 7: 3-phosphoshikimate 1-carboxyvinyltransferase (EC 2.5.1.19). Genes: aroA (BHK98_04335, A0A1Q9JL37)
  3-phosphoshikimate + phosphoenolpyruvate = 5-O-(1-carboxyvinyl)-3-phosphoshikimate + phosphate [RHEA:21256]
Step 7 of 7: chorismate synthase (EC 4.2.3.5). Genes: aroC (BHK98_04330, A0A1Q9JGK1)
  5-O-(1-carboxyvinyl)-3-phosphoshikimate = chorismate + phosphate [RHEA:21020]

Pathway: chorismate biosynthesis (metabolic intermediate biosynthesis) in Hornefia porci.
